Lanosterol biosynthesis in Rhizophagus irregularis DAOM 197198w

Class: Terpene metabolism. Proteins placed by automatic annotation (unreviewed entries).

Sub-pathway: lanosterol from farnesyl diphosphate
Step 1 of 3: squalene synthase (EC 2.5.1.21). Genes: RirG_028300 (A0A015LB48)
  2 (2E,6E)-farnesyl diphosphate + NADPH + H(+) = squalene + 2 diphosphate + NADP(+) [RHEA:32295]
  2 (2E,6E)-farnesyl diphosphate + NADH + H(+) = squalene + 2 diphosphate + NAD(+) [RHEA:32299]
Step 2 of 3: squalene monooxygenase (EC 1.14.14.17). Genes: RirG_245150 (A0A015JEA7)
  squalene + reduced [NADPH--hemoprotein reductase] + O2 = (S)-2,3-epoxysqualene + oxidized [NADPH--hemoprotein reductase] + H2O + H(+) [RHEA:25282]
